Organism: Rattus norvegicus (translated from human by orthology)

Regulation collected from pathway and interaction resources:
1. Lypd3 (Ly6/PLAUR domain-containing protein 3) acts on [this gene product] [CellTalkDB, Fantom5, HINT, STRING, iTALK; PMID 32140067, 12592373, 20888340]
2. Signalling regulators without a cited paper, each activates [this gene product]: A6K7B1 [Wang]
3. A6K7B1 induces transcription of [this gene product] [ARACNe-GTEx, GEREDB, TRRUST, DoRothEA confidence D; PMID 16222343, 20048076]
4. Foxa1 induces transcription of [this gene product] [ARACNe-GTEx, ENCODE-proximal, ExTRI, GEREDB, NTNU.Curated, PAZAR, TFe, TRRUST, DoRothEA confidence A; PMID 16222343, 20048076]
5. A6IHU9 induces transcription of [this gene product] [ExTRI, NTNU.Curated, TFactS; PMID 20011520]
6. E2f4 regulates transcription of [this gene product] [HTRIdb; PMID 17531812]
7. Pa2g4 (Proliferation-associated protein 2G4) induces transcription of [this gene product] [TRRUST, DoRothEA confidence D; PMID 20048076]
8. Smad4 (SMAD family member 4) induces transcription of [this gene product] [ExTRI, NTNU.Curated; PMID 22945649]
9. Spdef induces transcription of [this gene product] [ARACNe-GTEx, TRRUST, DoRothEA confidence A; PMID 19786015]
10. Binding partners, no direction known: A0A0G2K8J9 [HuRI, IntAct; PMID 25416956, 32296183]; A0A8I5ZTU1 [HuRI, IntAct; PMID 25416956, 32296183]; A6HGE1 [HPRD, SPIKE; PMID 16169070, 16713569]; A6J0D1 [HPRD, HuRI, IntAct, SPIKE; PMID 16189514, 25416956, 16713569]; A6J690 [HPRD, SPIKE; PMID 16713569]; Brd7 [HPRD, SPIKE; PMID 16169070, 16713569]; Ccdc90b [HPRD, SPIKE; PMID 16169070]; Crmp1 [HPRD, SPIKE; PMID 16169070, 16713569]; Fabp2 [HINT, IntAct; PMID 25910212, 25416956]; Krt31 [HuRI, IntAct; PMID 25416956, 32296183]; Krt33a [HuRI, IntAct; PMID 25416956, 32296183]; Ubqln1 [HuRI, IntAct; PMID 25416956, 32296183]

Target: A6HBA4
Identifier: A6HBA4